Organism: Solanum lycopersicum
Source: MapMan bin assignment (PLAZA 5.0)

Subgroup 1 (6):
LOC101264700, Solyc06g005060.3, Solyc06g009960.3, Solyc06g009970.3, Solyc11g069097.1, Solyc11g150146.1

EEF1B eEF1A-GDP-recycling complex (6):
DDTFR10, LOC101248107, LOC101249702, LOC101268350, Solyc01g098000.3, Solyc11g028090.3

MapMan bin: Protein biosynthesis > translation elongation > eEF1 aminoacyl-tRNA binding factor activity
Identifier: 17.5.1
Parent bin: Protein biosynthesis > translation elongation
Child terms with annotated genes: Protein biosynthesis > translation elongation > eEF1 aminoacyl-tRNA binding factor activity > aminoacyl-tRNA binding factor (eEF1A) (6); Protein biosynthesis > translation elongation > eEF1 aminoacyl-tRNA binding factor activity > eEF1B eEF1A-GDP-recycling complex (6)
